Tetrahydrofolate interconversion in Staphylococcus pragensis

Class: One-carbon metabolism. Proteins placed by automatic annotation (unreviewed entries).

Member: glycine hydroxymethyltransferase (EC 2.1.2.1). Genes: glyA (E2558_10705, A0A4Z1BNX8)
  (6R)-5,10-methylene-5,6,7,8-tetrahydrofolate + glycine + H2O = (6S)-5,6,7,8-tetrahydrofolate + L-serine [RHEA:15481]
Member: formate--tetrahydrofolate ligase (EC 6.3.4.3). Genes: fhs (E2558_05180, A0A4Z1BSZ4)
  (6S)-5,6,7,8-tetrahydrofolate + formate + ATP = (6R)-10-formyltetrahydrofolate + ADP + phosphate [RHEA:20221]
Member: methylenetetrahydrofolate dehydrogenase (NADP(+)) (EC 1.5.1.5); methenyltetrahydrofolate cyclohydrolase (EC 3.5.4.9). Genes: folD (E2558_02175, A0A4Z1BE04)
  (6R)-5,10-methylene-5,6,7,8-tetrahydrofolate + NADP(+) = (6R)-5,10-methenyltetrahydrofolate + NADPH [RHEA:22812]
  (6R)-5,10-methenyltetrahydrofolate + H2O = (6R)-10-formyltetrahydrofolate + H(+) [RHEA:23700]
